Organism: Musa acuminata
Source: BananaCyc enzyme list, placed on PMN pathways by enzyme name (computationally predicted pathway/genome database)

Steps:
1. an acetoacetyl-[acp] + NADPH + H+ => a (3R)-3-hydroxybutanoyl-[acp] + NADP+ (EC 1.1.1.100)
   no enzyme is linked to this step in the database
2. a (3R)-3-hydroxybutanoyl-[acp] => H2O + a (2E)-but-2-enoyl-[acp] (EC 4.2.1.59)
   no enzyme is linked to this step in the database
3. a (2E)-but-2-enoyl-[acp] + NADH + H+ => a butanoyl-[acp] + NAD+ (EC 1.3.1.9)
   no enzyme is linked to this step in the database
4. a butanoyl-[acp] + a malonyl-[acp] + H+ => a 3-oxohexanoyl-[acp] + CO2 + a soluble [acyl-carrier protein] (EC 2.3.1.179, 2.3.1.41)
   no enzyme is linked to this step in the database
5. a 3-oxohexanoyl-[acp] + NADPH + H+ => a (3R)-3-hydroxyhexanoyl-[acp] + NADP+ (EC 1.1.1.100)
   no enzyme is linked to this step in the database
6. a (3R)-3-hydroxyhexanoyl-[acp] => a (2E)-hex-2-enoyl-[acp] + H2O (EC 4.2.1.59)
   no enzyme is linked to this step in the database
7. a (2E)-hex-2-enoyl-[acp] + NADH + H+ => a hexanoyl-[acp] + NAD+ (EC 1.3.1.9)
   no enzyme is linked to this step in the database
8. a hexanoyl-[acp] + a malonyl-[acp] + H+ => a 3-oxooctanoyl-[acp] + CO2 + a soluble [acyl-carrier protein] (EC 2.3.1.179, 2.3.1.41)
   no enzyme is linked to this step in the database
9. a 3-oxooctanoyl-[acp] + NADPH + H+ => a (3R)-3-hydroxyoctanoyl-[acp] + NADP+ (EC 1.1.1.100)
   no enzyme is linked to this step in the database
10. a (3R)-3-hydroxyoctanoyl-[acp] => a (2E)-oct-2-enoyl-[acp] + H2O (EC 4.2.1.59)
   no enzyme is linked to this step in the database
11. a (2E)-oct-2-enoyl-[acp] + NADH + H+ => an octanoyl-[acp] + NAD+ (EC 1.3.1.9)
   no enzyme is linked to this step in the database
12. an octanoyl-[acp] + a malonyl-[acp] + H+ => a 3-oxodecanoyl-[acp] + CO2 + a soluble [acyl-carrier protein] (EC 2.3.1.179, 2.3.1.41)
   no enzyme is linked to this step in the database
13. a 3-oxodecanoyl-[acp] + NADPH + H+ => a (3R)-3-hydroxydecanoyl-[acp] + NADP+ (EC 1.1.1.100)
   no enzyme is linked to this step in the database
14. a (3R)-3-hydroxydecanoyl-[acp] => a (2E)-dec-2-enoyl-[acp] + H2O (EC 4.2.1.59)
   no enzyme is linked to this step in the database
15. a (2E)-dec-2-enoyl-[acp] + NADH + H+ => a decanoyl-[acp] + NAD+ (EC 1.3.1.9)
   no enzyme is linked to this step in the database
16. a decanoyl-[acp] + a malonyl-[acp] + H+ => a 3-oxododecanoyl-[acp] + CO2 + a soluble [acyl-carrier protein] (EC 2.3.1.179, 2.3.1.41)
   no enzyme is linked to this step in the database
17. a 3-oxododecanoyl-[acp] + NADPH + H+ => a (3R)-3-hydroxydodecanoyl-[acp] + NADP+ (EC 1.1.1.100)
   no enzyme is linked to this step in the database
18. a (3R)-3-hydroxydodecanoyl-[acp] => a (2E)-dodec-2-enoyl-[acp] + H2O (EC 4.2.1.59)
   no enzyme is linked to this step in the database
19. a (2E)-dodec-2-enoyl-[acp] + NADH + H+ => a dodecanoyl-[acp] + NAD+ (EC 1.3.1.9)
   no enzyme is linked to this step in the database
20. a dodecanoyl-[acp] + a malonyl-[acp] + H+ => a 3-oxotetradecanoyl-[acp] + CO2 + a soluble [acyl-carrier protein] (EC 2.3.1.41, 2.3.1.179)
   no enzyme is linked to this step in the database
21. a 3-oxotetradecanoyl-[acp] + NADPH + H+ => a (3R)-3-hydroxytetradecanoyl-[acp] + NADP+ (EC 1.1.1.100)
   no enzyme is linked to this step in the database
22. a (3R)-3-hydroxytetradecanoyl-[acp] => a (2E)-tetradec-2-enoyl-[acp] + H2O (EC 4.2.1.59)
   no enzyme is linked to this step in the database
23. a (2E)-tetradec-2-enoyl-[acp] + NADH + H+ => a myristoyl-[acp] + NAD+ (EC 1.3.1.9)
   no enzyme is linked to this step in the database
24. a myristoyl-[acp] + a malonyl-[acp] + H+ => a 3-oxohexadecanoyl-[acp] + CO2 + a soluble [acyl-carrier protein] (EC 2.3.1.179, 2.3.1.41)
   no enzyme is linked to this step in the database
25. a 3-oxohexadecanoyl-[acp] + NADPH + H+ => a (3R)-3-hydroxyhexadecanoyl-[acp] + NADP+ (EC 1.1.1.100)
   no enzyme is linked to this step in the database
26. a (3R)-3-hydroxyhexadecanoyl-[acp] => H2O + a (2E)-hexadec-2-enoyl-[acp] (EC 4.2.1.59)
   no enzyme is linked to this step in the database
27. a (2E)-hexadec-2-enoyl-[acp] + NADH + H+ => a palmitoyl-[acp] + NAD+ (EC 1.3.1.9)
   no enzyme is linked to this step in the database
28. a palmitoyl-[acp] + H2O => palmitate + a soluble [acyl-carrier protein] + H+ (EC 3.1.2.14)
   enzyme: palmitoyl-[acyl-carrier-protein] hydrolase, encoded by MA01_G22230
29. palmitate + coenzyme A + ATP => palmitoyl-CoA + diphosphate + AMP (EC 6.2.1.3)
   enzyme: palmitate-CoA ligase, encoded by MA01_G06730, MA11_G10410, MA06_G15820, MA03_G33250, MA02_G10050, MA07_G28700, MA08_G10580, MA08_G24810, MA08_G30770, MA00_G04540
30. a dodecanoyl-[acp] + H2O => a soluble [acyl-carrier protein] + laurate + H+ (EC 3.1.2.21)
   no enzyme is linked to this step in the database
   follows step 19
31. laurate + coenzyme A + ATP => lauroyl-CoA + diphosphate + AMP (EC 6.2.1.2, 6.2.1.3)
   no enzyme is linked to this step in the database

Genes (11): MA01_G22230, MA01_G06730, MA11_G10410, MA06_G15820, MA03_G33250, MA02_G10050, MA07_G28700, MA08_G10580, MA08_G24810, MA08_G30770, MA00_G04540

Pathway name: palmitate biosynthesis II (bacteria and plants)

Identifier: PWY-5971
Synonyms: palmitate biosynthesis II (bacteria and plant cytoplasm)
Pathway class: Palmitate Biosynthesis
Part of: superpathway of fatty acid biosynthesis II (plant)
Linked pathways: an acetoacetyl-[acp] -> fatty acid biosynthesis initiation I; an octanoyl-[acp] -> lipoate biosynthesis and incorporation I; a (2E)-dec-2-enoyl-[acp] -> (5Z)-dodecenoate biosynthesis I; a (3R)-3-hydroxytetradecanoyl-[acp] -> lipid IVA biosynthesis
Evidence in the reference record: experimental

Summary (from the reference record of this pathway):
Palmitate is one of the most common saturated fatty acids found in animals and plants. It was discovered by Edmond Frémy in 1840 in saponified palm oil, of which it is a major component, and was named "palmitique". Palmitate is synthesized by stepwise condensation of C2 units to a growing acyl chain. Each elongation cycle results in the addition of two carbons to the acyl chain, and consists of four separate reactions. The first step is the condensation of a C2 unit with the nascent [acp]-bound acyl, forming a beta-ketoacyl-[acp] and CO2. This step is followed by reduction to a (3R)-3-hydroxyacyl-[acp], dehydration to a trans-delta2-enoyl-acyl-[acp], and a final reduction to form the elongated fatty acid-[acp]. This chain of event repeats itself several times, until the final product, palmitoyl-[acp], is formed. In plants, condensing enzyme KASI catalyzes the elongation cycle from C4 to C16 carbon length, and uses malonyl-ACP as the donor of C2 units. On the other hand, animals and lower eukaryotes such as yeast use malonyl-CoA as the C2 donor. Palmitoyl-[acp] is further extended to stearoyl-[acp] (see stearate biosynthesis II (bacteria and plants)) by condensing enzyme KASII. Additional specific condensing enzymes are required for further chain elongation to synthesize very long chain fatty acids (see very long chain fatty acid biosynthesis I).
